D-glycero-D-manno-heptose 7-phosphate biosynthesis in Helicobacter bizzozeronii CIII-1

Class: Carbohydrate biosynthesis. Proteins placed by automatic annotation (unreviewed entries).

Sub-pathway: D-glycero-alpha-D-manno-heptose 7-phosphate and D-glycero-beta-D-manno-heptose 7-phosphate from sedoheptulose 7-phosphate
Step 1 of 1: D-sedoheptulose-7-phosphate isomerase (EC 5.3.1.28). Genes: gmhA (HBZC1_18540, F8KPU6)
  2 D-sedoheptulose 7-phosphate = D-glycero-alpha-D-manno-heptose 7-phosphate + D-glycero-beta-D-manno-heptose 7-phosphate [RHEA:27489]
